A KEGG organism pathway
Organism: Treponema paraluiscuniculi Cuniculi A (Prokaryotes > Bacteria > Spirochaetota > Treponema)
The steps and any description are KEGG's general ones. This genome's genes are matched to them by orthology.

Genes
* mutS (TPCCA_0328): DNA mismatch repair protein MutS [K03555]
* mutL (TPCCA_0303): DNA mismatch repair protein MutL [K03572]
* uvrD (TPCCA_1028): excision endonuclease subunit UvrD [K03657; EC 5.6.2.4]
* TPCCA_0102: UvrD/REP family ATP-dependent DNA helicase [K03657; EC 5.6.2.4]
* recJ (TPCCA_0704): single-stranded-DNA-specific exonuclease [K07462; EC 3.1.-.-]
* ssb1 (TPCCA_0062): single-strand DNA-binding protein [K03111]
* dnaE (TPCCA_0669): DNA-directed DNA polymerase III alpha subunit [K02337; EC 2.7.7.7]
* dnaN (TPCCA_0002): DNA-directed DNA polymerase III beta subunit [K02338; EC 2.7.7.7]
* dnaZX2 (TPCCA_1005): DNA-directed DNA polymerase III gamma and tau subunits [K02343; EC 2.7.7.7]
* dnaZX1 (TPCCA_0521): DNA-directed DNA polymerase III gamma and tau subunits [K02343; EC 2.7.7.7]
* holA (TPCCA_0587): DNA-directed DNA polymerase III delta subunit [K02340; EC 2.7.7.7]
* dnaQ (TPCCA_0643): DNA-directed DNA polymerase III epsilon subunit [K02342; EC 2.7.7.7]
* lig (TPCCA_0634): DNA ligase (NAD(+)) [K01972; EC 6.5.1.2]
* dam (TPCCA_0810): site-specific DNA-methyltransferase (adenine-specific) [K06223; EC 2.1.1.72]

Name of this pathway: Mismatch repair - Treponema paraluiscuniculi Cuniculi A
KEGG pathway tpl03430
Class: Genetic Information Processing > Replication and repair

DNA mismatch repair (MMR) is a highly conserved biological pathway that plays a key role in maintaining genomic stability. MMR corrects DNA mismatches generated during DNA replication, thereby preventing mutations from becoming permanent in dividing cells. MMR also suppresses homologous recombination and was recently shown to play a role in DNA damage signaling. Defects in MMR are associated with genome-wide instability, predisposition to certain types of cancer including HNPCC, resistance to certain chemotherapeutic agents, and abnormalities in meiosis and sterility in mammalian systems. The Escherichia coli MMR pathway has been extensively studied and is well characterized. In E. coli, the mismatch-activated MutS-MutL-ATP complex licenses MutH to incise the nearest unmethylated GATC sequence. UvrD and an exonuclease generate a gap. This gap is filled by pol III and DNA ligase. The GATC sites are then methylated by Dam. Several human MMR proteins have been identified based on their homology to E. coli MMR proteins. These include human homologs of MutS and MutL. Although E. coli MutS and MutL proteins are homodimers, human MutS and MutL homologs are heterodimers. The role of hemimethylated dGATC sites as a signal for strand discrimination is not conserved from E. coli to human. Human MMR is presumed to be nick-directed in vivo, and is thought to discriminate daughter and template strands using a strand-specific nick.
